Organism: Setaria italica
Source: MapMan bin assignment (PLAZA 5.0)

Genes assigned to this bin (1):
- Seita.9G434700

MapMan bin: Cellular respiration > oxidative phosphorylation > cytochrome c reductase complex > component QCR9
Identifier: 2.4.3.8
Parent bin: Cellular respiration > oxidative phosphorylation > cytochrome c reductase complex
